# Protein biosynthesis > ribosome biogenesis > large ribosomal subunit (LSU) > LSU processome > 60S ribosomal subunit cytoplasmic maturation > ribosome assembly factor (eIF6)

Organism: Brassica oleracea
Source: MapMan bin assignment (PLAZA 5.0)

Genes assigned to this bin (4):
BolC3t13208H, BolC4t25128H, BolC8t50719H, BolC3t21423H

Identifier: 17.1.2.2.3.8
Parent bin: Protein biosynthesis > ribosome biogenesis > large ribosomal subunit (LSU) > LSU processome > 60S ribosomal subunit cytoplasmic maturation
